Escherichia coli RHBSTW-00622

Carbohydrate-active enzymes of this genome, by CAZy family (locus or protein name [GenBank protein]).
Taxonomy ID: 562
Lineage: cellular organisms; Bacteria; Pseudomonadati; Pseudomonadota; Gammaproteobacteria; Enterobacterales; Enterobacteriaceae; Escherichia
Glycoside Hydrolases (GH) in 19 proteins; GlycosylTransferases (GT) in 4 proteins

GH2
  HV248_25060 (UidA) [QLO65718.1]
  HV248_07730 (LacZ) [QLO62627.1]
  HV248_16645 (EbgA) [QLO64232.1]
GH24
  HV248_01285 (RrrD) [QLO61454.1]
  HV248_05535 (RrrD) [QLO62232.1]
  HV248_01555 [QLO61500.1]
  HV248_17330 [QLO64361.1]
  HV248_23570 [QLO65450.1]
  HV248_25490 [QLO65792.1]
  HV248_02375 [QLO61653.1]
  HV248_08240 [QLO62715.1]
GH31
  HV248_12510 (YihQ) [QLO63473.1]
  HV248_13705 (YicI) [QLO63683.1]
GH38
  HV248_05930 (MngB) [QLO62297.1]
  HV248_23775 [QLO65484.1]
GH63
  HV248_16625 (YgjK) [QLO64228.1]
GH186
  HV248_03545 (MdoG) [QLO65837.1]
  HV248_00915 (OpgD) [QLO61388.1]
GHnc
  HV248_03310 (YceG) [QLO61820.1]
GT119
  HV248_06400 (MrdB) [QLO62378.1]
  HV248_09245 (FtsW) [QLO62897.1]
GT120
  HV248_12920 (WzyE) [QLO63544.1]
GT121
  HV248_13865 (RfaL) [QLO63714.1]